One subsystem of AGORA2 Salmonella enterica subsp enterica serovar Typhimurium str TN061786, a genome-scale metabolic model of Salmonella enterica subsp enterica serovar Typhimurium str TN061786, version 2.01: 13 reactions and 20 genes.

1. adenylsuccinate lyase, EC 4.3.2.2
   N6-(1,2-Dicarboxyethyl)-AMP <-> AMP + Fumarate  (cytosol)
   Genes: (AX02_RS10190 or WP_000423763.1) or (WP_000423763.1 or AX02_RS10190)

2. adenylosuccinate lyase, EC 4.3.2.2
   (S)-2-[5-Amino-1-(5-phospho-D-ribosyl)imidazole-4-carboxamido]succinate <-> 5-Amino-1-(5-Phospho-D-ribosyl)imidazole-4-carboxamide + Fumarate  (cytosol)
   Genes: (AX02_RS10190 or WP_000423763.1) or (AX02_RS10190 or WP_000423763.1)

3. Phosphoribosylaminoimidazolecarboxamide Formyltransferase, EC 2.1.2.3
   10-Formyltetrahydrofolate + 5-Amino-1-(5-Phospho-D-ribosyl)imidazole-4-carboxamide <-> 5-Formamido-1-(5-phospho-D-ribosyl)imidazole-4-carboxamide + 5,6,7,8-Tetrahydrofolate  (cytosol)
   Genes: AX02_RS01550 and AX02_RS01550

4. IMP Cyclohydrolase, EC 2.1.2.3, 3.5.4.10
   Water + IMP <-> 5-Formamido-1-(5-phospho-D-ribosyl)imidazole-4-carboxamide  (cytosol)
   Genes: AX02_RS01550 and AX02_RS01550

5. Glutamine Phosphoribosyldiphosphate Amidotransferase, EC 2.4.2.14
   L-glutamine + Water + 5-Phospho-alpha-D-ribose 1-diphosphate -> L-glutamate + Diphosphate + 5-Phospho-beta-D-ribosylamine  (cytosol)
   Genes: (AX02_RS16595 or WP_000334204.1) or AX02_RS12845

6. phosphoribosylglycinamide synthetase, EC 6.3.4.13
   ATP + Glycine + 5-Phospho-beta-D-ribosylamine -> ADP + N1-(5-Phospho-D-ribosyl)glycinamide + proton + hydrogenphosphate  (cytosol)
   Genes: WP_000866767.1 or AX02_RS01545

7. phosphoribosylglycinamide formyltransferase, irreversible, EC 2.1.2.2
   10-Formyltetrahydrofolate + N1-(5-Phospho-D-ribosyl)glycinamide -> N2-Formyl-N1-(5-phospho-D-ribosyl)glycinamide + proton + 5,6,7,8-Tetrahydrofolate  (cytosol)
   Genes: (AX02_RS17335 or WP_001028593.1) or (AX02_RS17335 or WP_001028593.1)

8. Phosphoribosylformylglycinamidine Synthase, EC 6.3.5.3
   ATP + N2-Formyl-N1-(5-phospho-D-ribosyl)glycinamide + L-glutamine + Water -> ADP + 2-(Formamido)-N1-(5-phospho-D-ribosyl)acetamidine + L-glutamate + proton + hydrogenphosphate  (cytosol)
   Genes: AX02_RS17690 and AX02_RS17690 and unknown gene

9. phosphoribosylaminoimidazole synthase, EC 6.3.3.1
   ATP + 2-(Formamido)-N1-(5-phospho-D-ribosyl)acetamidine -> ADP + 5-amino-1-(5-phospho-D-ribosyl)imidazole + 2 proton + hydrogenphosphate  (cytosol)
   Genes: (WP_000130477.1 or AX02_RS17325 or AX02_RS17330) or (WP_000130477.1 or AX02_RS17325 or AX02_RS17330)

10. Phosphoribosylaminoimidazole carboxylase, EC 4.1.1.21
   5-amino-1-(5-phospho-D-ribosyl)imidazole + ATP + Bicarbonate -> 5-amino-1-(5-phospho-D-ribosyl)imidazole-4-carboxylate + ADP + proton + hydrogenphosphate  (cytosol)
   Genes: AX02_RS06605 and AX02_RS06610

11. phosphoribosylaminoimidazolesuccinocarboxamide synthase, EC 6.3.2.6
   5-amino-1-(5-phospho-D-ribosyl)imidazole-4-carboxylate + L-aspartate + ATP -> (S)-2-[5-Amino-1-(5-phospho-D-ribosyl)imidazole-4-carboxamido]succinate + ADP + proton + hydrogenphosphate  (cytosol)
   Genes: AX02_RS17265 or (AX02_RS17330 or AX02_RS17325 or WP_000130477.1)

12. GAR transformylase-T, EC 2.1.2.-
   ATP + Formate + N1-(5-Phospho-D-ribosyl)glycinamide -> ADP + N2-Formyl-N1-(5-phospho-D-ribosyl)glycinamide + proton + hydrogenphosphate  (cytosol)
   Genes: AX02_RS13740 or WP_000173431.1

13. Insosine Kinase, EC 2.7.1.73
   ATP + Inosine -> ADP + proton + IMP  (cytosol)
   Genes: AX02_RS06400

Subsystem: Purine synthesis